Organism: Trochodendron aralioides
Source: MapMan bin assignment (PLAZA 5.0)

Subunit A (2):
TAR383G0695 TAR626G0762

Subunit B (5):
TAR376G1065, TAR381G0527, TAR381G1593, TAR625G1349, TAR628G1332

Subunit C (3):
TAR374G1733 TAR622G0101 TAR629G2425

Subunit D (2):
TAR626G0791, TAR627G1067

Subunit E (6):
TAR636G2043, TAR369G0380, TAR629G1821, TAR369G0868, TAR636G3490, TAR633G0148

Subunit F (2):
TAR633G1149, TAR362G1230

Subunit G (6):
TAR376G0785, TAR376G1240, TAR624G1287, TAR633G2266, TAR636G0126, TAR636G3584

Subunit H (3):
TAR365G0520, TAR365G0691, TAR636G2465

MapMan bin: Solute transport > primary active transport > V-type ATPase complex > peripheral V1 subcomplex
Identifier: 24.1.1.2
Parent bin: Solute transport > primary active transport > V-type ATPase complex
Child terms with annotated genes: Solute transport > primary active transport > V-type ATPase complex > peripheral V1 subcomplex > subunit A (2); Solute transport > primary active transport > V-type ATPase complex > peripheral V1 subcomplex > subunit B (5); Solute transport > primary active transport > V-type ATPase complex > peripheral V1 subcomplex > subunit C (3); Solute transport > primary active transport > V-type ATPase complex > peripheral V1 subcomplex > subunit D (2); Solute transport > primary active transport > V-type ATPase complex > peripheral V1 subcomplex > subunit E (6); Solute transport > primary active transport > V-type ATPase complex > peripheral V1 subcomplex > subunit F (2); Solute transport > primary active transport > V-type ATPase complex > peripheral V1 subcomplex > subunit G (6); Solute transport > primary active transport > V-type ATPase complex > peripheral V1 subcomplex > subunit H (3)
